Alanine, aspartate and glutamate metabolism - Tetrahymena thermophila
KEGG pathway tet00250
Organism: Tetrahymena thermophila (Eukaryotes > Protists > Alveolates > Ciliates)
Derived from the reference map by orthology, which does not show that the pathway is active here.
Class: Metabolism > Amino acid metabolism

## Reactions
  L-Glutamate <=> Ammonia + 2-Oxoglutarate. L-Glutamate + NAD+ + H2O <=> 2-Oxoglutarate + Ammonia + NADH + H+ (R00243, EC 1.4.1.3). Catalysed by glutamate dehydrogenase (NAD(P)+): TTHERM_00787250, TTHERM_01048110, TTHERM_01049200.
  L-Glutamate <=> Ammonia + 2-Oxoglutarate. L-Glutamate + NADP+ + H2O <=> 2-Oxoglutarate + Ammonia + NADPH + H+ (R00248, EC 1.4.1.3). Catalysed by glutamate dehydrogenase (NAD(P)+): TTHERM_00787250, TTHERM_01048110, TTHERM_01049200.
  L-Glutamate => L-Glutamine. ATP + L-Glutamate + Ammonia <=> ADP + Orthophosphate + L-Glutamine (R00253, EC 6.3.1.2). Catalysed by glutamine synthetase: TTHERM_01084100, TTHERM_01084110.
  2-Oxoglutaramate => 2-Oxoglutarate. 2-Oxoglutaramate + H2O <=> 2-Oxoglutarate + Ammonia (R00269, EC 3.5.1.3). Catalysed by omega-amidase: TTHERM_00239150.
  L-Glutamine => D-Glucosamine 6-phosphate. L-Glutamine + D-Fructose 6-phosphate <=> L-Glutamate + D-Glucosamine 6-phosphate (R00768, EC 2.6.1.16). Catalysed by glutamine---fructose-6-phosphate transaminase (isomerizing): TTHERM_01005220.
  (S)-1-Pyrroline-5-carboxylate <=> L-Glutamate. (S)-1-Pyrroline-5-carboxylate + NAD+ + 2 H2O <=> L-Glutamate + NADH + H+ (R00707, EC 1.2.1.88). Catalysed by 1-pyrroline-5-carboxylate dehydrogenase: TTHERM_00822160.
  (S)-1-Pyrroline-5-carboxylate <=> L-Glutamate. (S)-1-Pyrroline-5-carboxylate + NADP+ + 2 H2O <=> L-Glutamate + NADPH + H+ (R00708, EC 1.2.1.88). Catalysed by 1-pyrroline-5-carboxylate dehydrogenase: TTHERM_00822160.
  L-Alanine <=> Pyruvate. L-Alanine + 2-Oxoglutarate <=> Pyruvate + L-Glutamate (R00258, EC 2.6.1.2). Catalysed by alanine transaminase: TTHERM_00302100.
  2-Oxosuccinamate => Oxaloacetate. 2-Oxosuccinamate + H2O <=> Oxaloacetate + Ammonia (R00348, EC 3.5.1.3). Catalysed by omega-amidase: TTHERM_00239150.
  L-Aspartate <=> Oxaloacetate. L-Aspartate + 2-Oxoglutarate <=> Oxaloacetate + L-Glutamate (R00355, EC 2.6.1.1). Catalysed by aspartate aminotransferase, cytoplasmic: TTHERM_01369760; aspartate aminotransferase, mitochondrial: TTHERM_00192090.
  L-Aspartate <=> L-Asparagine. ATP + L-Aspartate + L-Glutamine + H2O <=> AMP + Diphosphate + L-Asparagine + L-Glutamate (R00578, EC 6.3.5.4). Catalysed by asparagine synthase (glutamine-hydrolysing): TTHERM_00052420.
  L-Aspartate => N6-(1,2-Dicarboxyethyl)-AMP. GTP + IMP + L-Aspartate <=> GDP + Orthophosphate + N6-(1,2-Dicarboxyethyl)-AMP (R01135, EC 6.3.4.4). Catalysed by adenylosuccinate synthase: TTHERM_00773690.
